MapMan bin: Chromatin organisation > post-translational histone modification > histone acetylation > NuA4 histone acetyltransferase complex > assembly platform
Species: Manihot esculenta
Database: MapMan bin assignment (MapMan store resource 540)
Identifier: 12.3.2.1.2
Parent bin: Chromatin organisation > post-translational histone modification > histone acetylation > NuA4 histone acetyltransferase complex
Child terms with annotated genes: Chromatin organisation > post-translational histone modification > histone acetylation > NuA4 histone acetyltransferase complex > assembly platform > platform component EAF1 (2); Chromatin organisation > post-translational histone modification > histone acetylation > NuA4 histone acetyltransferase complex > assembly platform > assembly platform component TRA1 (1)

Chromatin organisation > post-translational histone modification > histone acetylation > NuA4 histone acetyltransferase complex > assembly platform > platform component EAF1 (2):
- LOC110630022 (chromatin modification-related protein EAF1 B)
- LOC110628095 (chromatin modification-related protein EAF1 B)

Chromatin organisation > post-translational histone modification > histone acetylation > NuA4 histone acetyltransferase complex > assembly platform > assembly platform component TRA1 (1):
- LOC110601925 (transformation/transcription domain-associated protein)
